Chorismate biosynthesis in Mycobacterium intracellulare ATCC 13950

Class: Metabolic intermediate biosynthesis. Proteins placed by automatic annotation (unreviewed entries).

Sub-pathway: chorismate from D-erythrose 4-phosphate and phosphoenolpyruvate
Step 1 of 7: 3-deoxy-7-phosphoheptulonate synthase (EC 2.5.1.54). Genes: OCU_20020 (H8ISY1), OCU_22840 (H8IVT5)
  D-erythrose 4-phosphate + phosphoenolpyruvate + H2O = 7-phospho-2-dehydro-3-deoxy-D-arabino-heptonate + phosphate [RHEA:14717]
Step 2 of 7: 3-dehydroquinate synthase (EC 4.2.3.4). Genes: aroB (OCU_32490, H8ITB7)
  7-phospho-2-dehydro-3-deoxy-D-arabino-heptonate = 3-dehydroquinate + phosphate [RHEA:21968]
Step 3 of 7: 3-dehydroquinate dehydratase (EC 4.2.1.10). Genes: aroQ (OCU_32480, H8ITB6)
  3-dehydroquinate = 3-dehydroshikimate + H2O [RHEA:21096]
Step 5 of 7: shikimate kinase (EC 2.7.1.71). Genes: aroK (OCU_32500, H8ITB8)
  shikimate + ATP = 3-phosphoshikimate + ADP + H(+) [RHEA:13121]
Step 6 of 7: 3-phosphoshikimate 1-carboxyvinyltransferase (EC 2.5.1.19). Genes: aroA (OCU_40370, H8IN73)
  3-phosphoshikimate + phosphoenolpyruvate = 5-O-(1-carboxyvinyl)-3-phosphoshikimate + phosphate [RHEA:21256]
Step 7 of 7: chorismate synthase (EC 4.2.3.5). Genes: aroC (OCU_32510, H8ITB9)
  5-O-(1-carboxyvinyl)-3-phosphoshikimate = chorismate + phosphate [RHEA:21020]
